A KEGG organism pathway
Organism: Thermohahella caldifontis (Prokaryotes > Bacteria > other Gammaproteobacteria > Thermohahella)
Projected from a reference pathway through KEGG orthologs, so not all of it need apply to this organism.
Only part of this genome's gene assignments is listed here.

Reactions
Crotonoyl-CoA => (S)-3-Hydroxybutanoyl-CoA. (S)-3-Hydroxybutanoyl-CoA <=> Crotonoyl-CoA + H2O (R03026, EC 4.2.1.17). Catalysed by 3-hydroxyacyl-CoA dehydrogenase / enoyl-CoA hydratase / 3-hydroxybutyryl-CoA epimerase / enoyl-CoA isomerase: fadB (AAIA72_01500).
(S)-3-Hydroxybutanoyl-CoA <=> Acetoacetyl-CoA. (S)-3-Hydroxybutanoyl-CoA + NAD+ <=> Acetoacetyl-CoA + NADH + H+ (R01975, EC 1.1.1.35). Catalysed by 3-hydroxyacyl-CoA dehydrogenase / enoyl-CoA hydratase / 3-hydroxybutyryl-CoA epimerase / enoyl-CoA isomerase: fadB.
L-2-Aminoadipate 6-semialdehyde <=> L-2-Aminoadipate (R13037). Catalysed by L-aminoadipate-semialdehyde dehydrogenase: AAIA72_16200.
[Dihydrolipoyllysine-residue succinyltransferase] S-glutaryldihydrolipoyllysine => Glutaryl-CoA. Glutaryl-CoA + Enzyme N6-(dihydrolipoyl)lysine <=> CoA + [Dihydrolipoyllysine-residue succinyltransferase] S-glutaryldihydrolipoyllysine (R02571, EC 2.3.1.61). Catalysed by 2-oxoglutarate dehydrogenase E2 component (dihydrolipoamide succinyltransferase): odhB (AAIA72_01555).
Enzyme N6-(dihydrolipoyl)lysine => Enzyme N6-(lipoyl)lysine. Enzyme N6-(dihydrolipoyl)lysine + NAD+ <=> Enzyme N6-(lipoyl)lysine + NADH + H+ (R07618, EC 1.8.1.4). Catalysed by dihydrolipoyl dehydrogenase: lpdA (AAIA72_01560).

The pathway described above: Lysine degradation - Thermohahella caldifontis
KEGG pathway tcd00310
Class: Metabolism > Amino acid metabolism
